Pathway: Inositol phosphate metabolism - Ipomoea triloba (trilobed morning glory)
KEGG pathway itr00562
Organism: Ipomoea triloba (trilobed morning glory) (Eukaryotes > Plants > Eudicots > Morning-glory family)
Genes are placed on KEGG's reference pathway by orthology. The organism may not use every step.
Class: Metabolism > Carbohydrate metabolism

Inositol phosphate metabolism, Ins(1,3,4)P3 => phytate (module M00132, complete in this genome):
Step 1: 1D-myo-Inositol 1,3,4-trisphosphate => 1D-myo-Inositol 1,3,4,6-tetrakisphosphate. ATP + 1D-myo-Inositol 1,3,4-trisphosphate <=> ADP + 1D-myo-Inositol 1,3,4,6-tetrakisphosphate (R03429, EC 2.7.1.159). Catalysed by inositol-1,3,4-trisphosphate 5/6-kinase / inositol-tetrakisphosphate 1-kinase: 116022537, 116026626, 116027417, 115999090; inositol-1,3,4-trisphosphate 5/6-kinase: 116030981.
Step 2: 1D-myo-Inositol 1,3,4,6-tetrakisphosphate => 1D-myo-Inositol 1,3,4,5,6-pentakisphosphate. ATP + 1D-myo-Inositol 1,3,4,6-tetrakisphosphate <=> ADP + 1D-myo-Inositol 1,3,4,5,6-pentakisphosphate (R03478, EC 2.7.1.140). Catalysed by inositol-polyphosphate multikinase: 116006224.
Step 3: 1D-myo-Inositol 1,3,4,5,6-pentakisphosphate => Phytic acid. Phytic acid + ADP <=> 1D-myo-Inositol 1,3,4,5,6-pentakisphosphate + ATP (R05202, EC 2.7.1.158). Catalysed by inositol-pentakisphosphate 2-kinase: 116031524, 116033948, 116023042.

Inositol phosphate metabolism, PI=> PIP2 => Ins(1,4,5)P3 => Ins(1,3,4,5)P4 (module M00130, partly present):
Step 1: 1-Phosphatidyl-D-myo-inositol => 1-Phosphatidyl-1D-myo-inositol 4-phosphate. ATP + 1-Phosphatidyl-D-myo-inositol <=> ADP + 1-Phosphatidyl-1D-myo-inositol 4-phosphate (R03361, EC 2.7.1.67). Catalysed by phosphatidylinositol 4-kinase A: 116018407, 116004555; phosphatidylinositol 4-kinase B: 116021303.
Step 2: 1-Phosphatidyl-1D-myo-inositol 4-phosphate => 1-Phosphatidyl-D-myo-inositol 4,5-bisphosphate. ATP + 1-Phosphatidyl-1D-myo-inositol 4-phosphate <=> ADP + 1-Phosphatidyl-D-myo-inositol 4,5-bisphosphate (R03469, EC 2.7.1.68). Catalysed by 1-phosphatidylinositol-4-phosphate 5-kinase: 116002144, 116002285, 116030505, 116030887, 116030902, 116032390, 116006814, 115997268, 116027097, 116014142, 115999892, 116000255.
Step 3: 1-Phosphatidyl-D-myo-inositol 4,5-bisphosphate => D-myo-Inositol 1,4,5-trisphosphate. 1-Phosphatidyl-D-myo-inositol 4,5-bisphosphate + H2O <=> D-myo-Inositol 1,4,5-trisphosphate + 1,2-Diacyl-sn-glycerol (R03435, EC 3.1.4.11). Catalysed by phosphatidylinositol phospholipase C, delta: 116004935, 116005113, 116006627, 116012151, 116025231, 115998189.
Step 4: D-myo-Inositol 1,4,5-trisphosphate => 1D-myo-Inositol 1,3,4,5-tetrakisphosphate. Reaction R03433. No gene is listed for this step.

Further reactions:
  1D-myo-Inositol 1,3,4-trisphosphate => D-myo-Inositol 3,4-bisphosphate. 1D-myo-Inositol 1,3,4-trisphosphate + H2O <=> D-myo-Inositol 3,4-bisphosphate + Orthophosphate (R03427, EC 3.1.3.57). Catalysed by 3'(2'), 5'-bisphosphate nucleotidase / inositol polyphosphate 1-phosphatase: 116012753.
  1D-myo-Inositol 3-phosphate => myo-Inositol. 1D-myo-Inositol 3-phosphate + H2O <=> myo-Inositol + Orthophosphate (R01187, EC 3.1.3.25). Catalysed by myo-inositol-1(or 4)-monophosphatase: 116032098; inositol-phosphate phosphatase / L-galactose 1-phosphate phosphatase: 116032181; inositol-phosphate phosphatase / L-galactose 1-phosphate phosphatase / histidinol-phosphatase: 116015736.
  1-Phosphatidyl-D-myo-inositol => Inositol 1-phosphate. 1-Phosphatidyl-D-myo-inositol + H2O <=> Inositol 1-phosphate + 1,2-Diacyl-sn-glycerol (R03332, EC 3.1.4.11, 3.1.4.3). Catalysed by phospholipase C: 116016841, 116003617, 116033971, 116028868; phosphatidylinositol phospholipase C, delta: 116004935, 116005113, 116006627, 116012151, 116025231, 115998189.
  Inositol 1-phosphate => myo-Inositol. Inositol 1-phosphate + H2O <=> myo-Inositol + Orthophosphate (R01185, EC 3.1.3.25). Catalysed by myo-inositol-1(or 4)-monophosphatase: 116032098; inositol-phosphate phosphatase / L-galactose 1-phosphate phosphatase: 116032181; inositol-phosphate phosphatase / L-galactose 1-phosphate phosphatase / histidinol-phosphatase: 116015736.
  3-Oxopropanoate => Acetyl-CoA. 3-Oxopropanoate + CoA + NAD+ <=> Acetyl-CoA + CO2 + NADH + H+ (R00705, EC 1.2.1.18, 1.2.1.27). Catalysed by malonate-semialdehyde dehydrogenase (acetylating) / methylmalonate-semialdehyde dehydrogenase: 116033693, 116029472.
  3-Oxopropanoate => Acetyl-CoA. 3-Oxopropanoate + CoA + NADP+ <=> Acetyl-CoA + CO2 + NADPH + H+ (R00706, EC 1.2.1.18). Catalysed by malonate-semialdehyde dehydrogenase (acetylating) / methylmalonate-semialdehyde dehydrogenase: 116033693, 116029472.
  Glycerone phosphate => D-Glyceraldehyde 3-phosphate. D-Glyceraldehyde 3-phosphate <=> Glycerone phosphate (R01015, EC 5.3.1.1). Catalysed by triosephosphate isomerase (TIM): 116032215, 116024896, 116012071, 115998079.
  myo-Inositol => D-Glucuronate. myo-Inositol + Oxygen <=> D-Glucuronate + H2O (R01184, EC 1.13.99.1). Catalysed by inositol oxygenase: 115998366, 116014196, 115999881, 116009286.
  myo-Inositol => 1-Phosphatidyl-D-myo-inositol. CDP-diacylglycerol + myo-Inositol <=> CMP + 1-Phosphatidyl-D-myo-inositol (R01802, EC 2.7.8.11). Catalysed by CDP-diacylglycerol--inositol 3-phosphatidyltransferase: 116030625, 116021826.
  1-Phosphatidyl-D-myo-inositol => 1-Phosphatidyl-1D-myo-inositol 3-phosphate. ATP + 1-Phosphatidyl-D-myo-inositol <=> ADP + 1-Phosphatidyl-1D-myo-inositol 3-phosphate (R03362, EC 2.7.1.137). Catalysed by phosphatidylinositol 3-kinase: 116024675.
  1-Phosphatidyl-1D-myo-inositol 3-phosphate => 1-Phosphatidyl-D-myo-inositol. 1-Phosphatidyl-1D-myo-inositol 3-phosphate + H2O <=> 1-Phosphatidyl-D-myo-inositol + Orthophosphate (R03363, EC 3.1.3.67). Catalysed by phosphatidylinositol-3,4,5-trisphosphate 3-phosphatase and dual-specificity protein phosphatase PTEN: 116030312, 116020919, 116024018, 116000440.
  Phosphatidylinositol-3,4,5-trisphosphate => 1-Phosphatidyl-D-myo-inositol 4,5-bisphosphate. Phosphatidylinositol-3,4,5-trisphosphate + H2O <=> 1-Phosphatidyl-D-myo-inositol 4,5-bisphosphate + Orthophosphate (R04513, EC 3.1.3.67). Catalysed by phosphatidylinositol-3,4,5-trisphosphate 3-phosphatase and dual-specificity protein phosphatase PTEN: 116030312, 116020919, 116024018, 116000440.
  1-Phosphatidyl-1D-myo-inositol 3-phosphate => 1-Phosphatidyl-1D-myo-inositol 3,5-bisphosphate. ATP + 1-Phosphatidyl-1D-myo-inositol 3-phosphate <=> ADP + 1-Phosphatidyl-1D-myo-inositol 3,5-bisphosphate (R05802, EC 2.7.1.150). Catalysed by 1-phosphatidylinositol-3-phosphate 5-kinase: 116017683, 116004641, 116009659, 116010214, 115996378, 116001542.
  1-Phosphatidyl-1D-myo-inositol 3,5-bisphosphate => 1-Phosphatidyl-1D-myo-inositol 5-phosphate. 1-Phosphatidyl-1D-myo-inositol 3,5-bisphosphate + H2O <=> 1-Phosphatidyl-1D-myo-inositol 5-phosphate + Orthophosphate (R10928, EC 3.1.3.95). Catalysed by myotubularin-related protein 1/2: 116000321.
  1-Phosphatidyl-1D-myo-inositol 3,5-bisphosphate => 1-Phosphatidyl-1D-myo-inositol 3-phosphate. 1-Phosphatidyl-1D-myo-inositol 3,5-bisphosphate + H2O <=> 1-Phosphatidyl-1D-myo-inositol 3-phosphate + Orthophosphate (R12124, EC 3.1.3.-). Catalysed by phosphatidylinositol 3,5-bisphosphate 5-phosphatase: 116001983, 116008809, 116009850, 116022914.
  1-Phosphatidyl-1D-myo-inositol 4-phosphate => 1-Phosphatidyl-D-myo-inositol. 1-Phosphatidyl-1D-myo-inositol 4-phosphate + H2O <=> 1-Phosphatidyl-D-myo-inositol + Orthophosphate (R11680, EC 3.1.3.-). Catalysed by phosphatidylinositol 4-phosphatase: 116011049, 116013680, 115999192, 116028707.
  myo-Inositol => 1D-myo-Inositol 3-phosphate. ATP + myo-Inositol <=> ADP + 1D-myo-Inositol 3-phosphate (R07279, EC 2.7.1.64). Catalysed by 1D-myo-inositol 3-kinase: 116005250, 116024592.
  1D-myo-Inositol 1,4-bisphosphate => myo-Inositol 4-phosphate. 1D-myo-Inositol 1,4-bisphosphate + H2O <=> myo-Inositol 4-phosphate + Orthophosphate (R03393, EC 3.1.3.57). Catalysed by 3'(2'), 5'-bisphosphate nucleotidase / inositol polyphosphate 1-phosphatase: 116012753.
  myo-Inositol 4-phosphate => myo-Inositol. myo-Inositol 4-phosphate + H2O <=> myo-Inositol + Orthophosphate (R01186, EC 3.1.3.25). Catalysed by myo-inositol-1(or 4)-monophosphatase: 116032098; inositol-phosphate phosphatase / L-galactose 1-phosphate phosphatase: 116032181; inositol-phosphate phosphatase / L-galactose 1-phosphate phosphatase / histidinol-phosphatase: 116015736.
  D-myo-Inositol 1,4,5-trisphosphate => 1D-myo-Inositol 1,4,5,6-tetrakisphosphate. ATP + D-myo-Inositol 1,4,5-trisphosphate <=> ADP + 1D-myo-Inositol 1,4,5,6-tetrakisphosphate (R05800, EC 2.7.1.151). Catalysed by inositol-polyphosphate multikinase: 116006224.
  1D-myo-Inositol 1,4,5,6-tetrakisphosphate => 1D-myo-Inositol 1,3,4,5,6-pentakisphosphate. ATP + 1D-myo-Inositol 1,4,5,6-tetrakisphosphate <=> ADP + 1D-myo-Inositol 1,3,4,5,6-pentakisphosphate (R05801, EC 2.7.1.151). Catalysed by inositol-polyphosphate multikinase: 116006224.
  1D-myo-Inositol 1,3,4,5-tetrakisphosphate => D-myo-Inositol 1,4,5-trisphosphate. 1D-myo-Inositol 1,3,4,5-tetrakisphosphate + H2O <=> D-myo-Inositol 1,4,5-trisphosphate + Orthophosphate (R03434, EC 3.1.3.62). Catalysed by multiple inositol-polyphosphate phosphatase / 2,3-bisphosphoglycerate 3-phosphatase: 116019989.
  1D-myo-Inositol 1,3,4-trisphosphate => 1D-myo-Inositol 1,3,4,5-tetrakisphosphate. ATP + 1D-myo-Inositol 1,3,4-trisphosphate <=> ADP + 1D-myo-Inositol 1,3,4,5-tetrakisphosphate (R03428, EC 2.7.1.159). Catalysed by inositol-1,3,4-trisphosphate 5/6-kinase / inositol-tetrakisphosphate 1-kinase: 116022537, 116026626, 116027417, 115999090; inositol-1,3,4-trisphosphate 5/6-kinase: 116030981.
  1D-myo-Inositol 3,4,5,6-tetrakisphosphate <=> 1D-myo-Inositol 1,3,4,5,6-pentakisphosphate. ATP + 1D-myo-Inositol 3,4,5,6-tetrakisphosphate <=> ADP + 1D-myo-Inositol 1,3,4,5,6-pentakisphosphate (R03479, EC 2.7.1.134). Catalysed by inositol-1,3,4-trisphosphate 5/6-kinase / inositol-tetrakisphosphate 1-kinase: 116022537, 116026626, 116027417, 115999090.
  D-Glucose 6-phosphate <=> 1D-myo-Inositol 3-phosphate (R07324, EC 5.5.1.4). Catalysed by myo-inositol-1-phosphate synthase: 115998971.

Modules complete in this genome:
  Inositol phosphate metabolism, Ins(1,3,4)P3 => phytate (M00132)
  UDP-GlcA biosynthesis, myo-inositol => GlcA => UDP-GlcA (M00994)
